L-isoleucine biosynthesis in Nitrosotalea devaniterrae

Class: Amino-acid biosynthesis. Proteins placed by automatic annotation (unreviewed entries).

Sub-pathway: L-isoleucine from 2-oxobutanoate
Step 1 of 4: acetolactate synthase (EC 2.2.1.6). Genes: ilvB (NDEV_1171, A0A128A3K3), ilvH (NDEV_1172, A0A128A3N8)
  2 pyruvate + H(+) = (2S)-2-acetolactate + CO2 [RHEA:25249]
Step 2 of 4: ketol-acid reductoisomerase (NADP(+)) (EC 1.1.1.86); ketol-acid reductoisomerase [NAD(P)(+)] (EC 1.1.1.383); ketol-acid reductoisomerase (NAD(+)) (EC 1.1.1.382). Genes: ilvC (NDEV_0820, A0A128A2J7)
  (2R)-2,3-dihydroxy-3-methylbutanoate + NADP(+) = (2S)-2-acetolactate + NADPH + H(+) [RHEA:22068]
  (2R,3R)-2,3-dihydroxy-3-methylpentanoate + NADP(+) = (S)-2-ethyl-2-hydroxy-3-oxobutanoate + NADPH + H(+) [RHEA:13493]
  (2R)-2,3-dihydroxy-3-methylbutanoate + NAD(+) = (2S)-2-acetolactate + NADH + H(+) [RHEA:30627]
Step 3 of 4: dihydroxy-acid dehydratase (EC 4.2.1.9). Genes: ilvD (NDEV_1126, A0A128A3G6)
  (2R)-2,3-dihydroxy-3-methylbutanoate = 3-methyl-2-oxobutanoate + H2O [RHEA:24809]
  (2R,3R)-2,3-dihydroxy-3-methylpentanoate = (S)-3-methyl-2-oxopentanoate + H2O [RHEA:27694]
Step 4 of 4: branched-chain-amino-acid transaminase (EC 2.6.1.42). Genes: ilvE (NDEV_1853, A0A128A5H5)
  L-isoleucine + 2-oxoglutarate = (S)-3-methyl-2-oxopentanoate + L-glutamate [RHEA:24801]
  L-leucine + 2-oxoglutarate = 4-methyl-2-oxopentanoate + L-glutamate [RHEA:18321]
  L-valine + 2-oxoglutarate = 3-methyl-2-oxobutanoate + L-glutamate [RHEA:24813]
Step 4 of 4: branched-chain-amino-acid transaminase (EC 2.6.1.42). Genes: ilvE (NDEV_0170, A0A128A0R1)
  L-valine + 2-oxoglutarate = 3-methyl-2-oxobutanoate + L-glutamate [RHEA:24813]
  L-leucine + 2-oxoglutarate = 4-methyl-2-oxopentanoate + L-glutamate [RHEA:18321]
  L-isoleucine + 2-oxoglutarate = (S)-3-methyl-2-oxopentanoate + L-glutamate [RHEA:24801]

Not placed at a step:
Other members. Genes: ilvA (NDEV_1086, A0A128A3C9)
